Organism: Zoysia japonica ssp. nagirizaki
Source: MapMan bin assignment (PLAZA 5.0)

Elicitor peptide precursor (3):
Zjn_sc00003.1.g09630.1.am.mk Zjn_sc00008.1.g09910.1.am.mkhc Zjn_sc00112.1.g00040.1.am.mk

Pep-elicitor peptide receptor kinase (1):
Zjn_sc00132.1.g00970.1.es.mkhc

MapMan bin: External stimuli response > damage
Identifier: 26.8
Parent bin: External stimuli response
Child terms with annotated genes: External stimuli response > damage > elicitor peptide precursor (proPEP) (3); External stimuli response > damage > Pep-elicitor peptide receptor kinase (PEPR) (1)
